# Protein homeostasis > proteolysis > serine-type peptidase activities > S8-class protease (subtilisin) families > protease (SBT2)

Organism: Malus domestica
Source: MapMan bin assignment (PLAZA 5.0)

Genes assigned to this bin (6):
MD00G1096900, MD05G1352200, MD10G1240800, MD10G1326200, MD13G1242900, MD16G1249700

Identifier: 19.4.2.1.2
Parent bin: Protein homeostasis > proteolysis > serine-type peptidase activities > S8-class protease (subtilisin) families
